Organism: Brachypodium distachyon
Source: BrachyCyc Gramene table (computationally predicted pathway/genome database)

Reaction steps:
1. L-lysine + 2-oxoglutarate + NADPH + H+ => H2O + NADP+ + L-saccharopine (EC 1.5.1.8)
   enzyme: unnamed (annotated "metabolic process"), encoded by BRADI3G60160
2. L-saccharopine + H2O + NAD+ => L-glutamate + (S)-2-amino-6-oxohexanoate + NADH + H+ (EC 1.5.1.9)
   enzyme: unnamed (annotated "metabolic process"), encoded by BRADI3G60160
3. H2O + (S)-2-amino-6-oxohexanoate + NAD+ => 2 H+ + L-2-aminoadipate + NADH (EC 1.2.1.31)
   enzyme: unnamed (annotated "metabolic process"), encoded by BRADI4G31310
4. L-2-aminoadipate + 2-oxoglutarate => L-glutamate + 2-oxoadipate (EC 2.6.1.39)
   no enzyme is linked to this step in the database
5. 2-oxoadipate + NAD+ + coenzyme A => CO2 + NADH + glutaryl-CoA (EC 1.2.1)
   no enzyme is linked to this step in the database

Genes (2): BRADI3G60160, BRADI4G31310

The pathway described above is: lysine degradation II

Identifier: LYSINE-DEG1-PWY
Synonyms: lysine degradation I
Pathway class: L-lysine Degradation
Linked pathways: glutaryl-CoA -> glutaryl-CoA degradation
Expected taxonomic range: Magnoliophyta; Metazoa
Evidence in the reference record: computational

Summary (from the reference record of this pathway):
Background

L-lysine is an essential amino acid in humans. It is required for protein synthesis, enzyme catalysis, and L-carnitine biosynthesis. The first two steps of this lysine catabolic pathway mirror the terminal steps of lysine biosynthesis in lower eukaryotes. L-lysine is converted to L-saccharopine in the first step, and this pathway is also referred to as the saccharopine pathway. In higher eukaryotes, this mitochondrial pathway is the primary pathway for lysine catabolism in most tissues. L-lysine may also be catabolized via L-pipecolate in an alternate pathway in some tissues [PMID 19932104].

About this Pathway

The first two reactions are catalyzed by bifunctional α-aminoadipic semialdehyde synthase, mitochondrial which possesses both lysine-ketoglutarate reductase and saccharopine dehydrogenase activities [PMID 10775527]. The nitrogen atom of (S)-2-amino-6-oxohexanoate is derived from the ε amino group of L-lysine. In the next step of the pathway, (S)-2-amino-6-oxohexanoate is converted to L-2-aminoadipate by α-aminoadipic semialdehyde dehydrogenase [PMID 16491085]. The enzyme kynurenine/alpha-aminoadipate aminotransferase then transaminates L-2-aminoadipate to 2-oxoadipate [PMID 12126930].

Mitochondrial probable 2-oxoglutarate dehydrogenase E1 component DHKTD1 is one of two known isoforms of the E1 subunit of the 2-ketoglutarate dehydrogenase complex. The 2-ketoglutarate dehydrogenase complex catalyzes the decarboxylation of 2-oxoglutarate to succinyl-CoA within the TCA cycle III (animals) [PMID 11477096]. The probable 2-oxoglutarate dehydrogenase E1 component DHKTD1 may mediate the decarboxylation of 2-oxoadipate to glutaryl-CoA in the last step of this pathway [PMID 23141293].
